Hydrolases: acting on acid anhydrides (EC 3.6) in the metabolic network rhea_AEDAE of Aedes aegypti (Yellowfever mosquito) (Culex aegypti)

- nucleotide diphosphatase: diphosphate + dIMP + H(+) <=> dITP + H2O [generic compartment 1]. Genes: LOC5570828. EC 3.6.1.9
- ADP + H(+) + phosphate <=> ATP + H2O [generic compartment 1]. Genes: LOC5572986 or Rtel1 or pont or rept or spn-E. EC 3.6.4.12, 3.6.4.13
- nucleotide diphosphatase: diphosphate + a ribonucleoside 5'-phosphate <=> a ribonucleoside 5'-triphosphate + H2O [generic compartment 1]. Genes: LOC5570828. EC 3.6.1.9
- apyrase: a ribonucleoside 5'-triphosphate + 2 H2O <=> a ribonucleoside 5'-phosphate + 2 phosphate [generic compartment 1]. Genes: LOC5567877. EC 3.6.1.5
- nucleotide diphosphatase: diphosphate + a 2'-deoxyribonucleoside 5'-phosphate <=> a 2'-deoxyribonucleoside 5'-triphosphate + H2O [generic compartment 1]. Genes: LOC5570828. EC 3.6.1.9
- GDP + H(+) + phosphate <=> GTP + H2O [generic compartment 1]. Genes: waw. EC 3.6.5.n1, 3.6.5.4, 3.6.5.2, 3.6.5.3
- nucleotide diphosphatase: XTP + H2O <=> XMP + diphosphate + H(+) [generic compartment 1]. Genes: LOC5570828. EC 3.6.1.9
- nucleotide diphosphatase: IMP + diphosphate + H(+) <=> ITP + H2O [generic compartment 1]. Genes: LOC5570828. EC 3.6.1.9
